A KEGG organism pathway
Organism: Capnocytophaga sp. H4358 (Prokaryotes > Bacteria > Bacteroidota > Capnocytophaga)
Derived from the reference map by orthology, which does not show that the pathway is active here.

[Genes]
CGC49_04875: sialidase [K01186; EC 3.2.1.18]
CGC49_06500: beta-galactosidase [K01190; EC 3.2.1.23]
CGC49_06690: beta-galactosidase [K01190; EC 3.2.1.23]
CGC49_05430: beta-galactosidase [K01190; EC 3.2.1.23]
CGC49_05840: beta-hexosaminidase [K12373; EC 3.2.1.52]
CGC49_04295: beta-N-acetylhexosaminidase [K12373; EC 3.2.1.52]
CGC49_08760: beta-N-acetylhexosaminidase [K12373; EC 3.2.1.52]
CGC49_03545: beta-N-acetylhexosaminidase [K12373; EC 3.2.1.52]
CGC49_09235: alpha-L-fucosidase [K01206; EC 3.2.1.51]
CGC49_06665: alpha-1,3/4-fucosidase [K01206; EC 3.2.1.51]
CGC49_02655: alpha-L-fucosidase [K01206; EC 3.2.1.51]
CGC49_02275: alpha-L-fucosidase [K15923; EC 3.2.1.51]
CGC49_06715: glycosylasparaginase [K01444; EC 3.5.1.26]

The pathway described above: Other glycan degradation - Capnocytophaga sp. H4358
KEGG pathway caph00511
Class: Metabolism > Glycan biosynthesis and metabolism
